Organism: Amborella trichopoda
Source: MapMan bin assignment (PLAZA 5.0)

Genes assigned to this bin (1):
- ATR0580G379

MapMan bin: Chromatin organisation > post-translational histone modification > histone lysine methylation > class-I histone methyltransferase activities > PRC2 histone methylation complex > associated protein factors > chromatin-silencing modulator (BLI)
Identifier: 12.3.3.2.1.2.3
Parent bin: Chromatin organisation > post-translational histone modification > histone lysine methylation > class-I histone methyltransferase activities > PRC2 histone methylation complex > associated protein factors
